A KEGG organism pathway
Organism: Linepithema humile (Argentine ant) (Eukaryotes > Animals > Insects > Hymenoptera)
Derived from the reference map by orthology, which does not show that the pathway is active here.

Genes:
* Hsc70-3 (105677531): endoplasmic reticulum chaperone BiP [K09490; EC 5.6.1.10]
* Gcn2 (105676436): eIF-2-alpha kinase GCN2 [K16196; EC 2.7.11.1]
* Atg8a (105671268): gamma-aminobutyric acid receptor-associated protein [K08341]
* Hsp90 (105669700): heat shock protein 83 [K04079]
* 105677119: heat shock protein 83 [K04079]
* Chchd2 (105669862): coiled-coil-helix-coiled-coil-helix domain-containing protein 2 [K22758]
* 105679379: metalloendopeptidase OMA1, mitochondrial-like [K23010; EC 3.4.24.-]
* Lon (105673088): lon protease homolog, mitochondrial isoform X1 [K08675; EC 3.4.21.53]
* 105677933: eukaryotic translation initiation factor 2-alpha kinase 1-like isoform X1 [K16194; EC 2.7.11.1]
* eIF2alpha (105673199): eukaryotic translation initiation factor 2 subunit 1 [K03237]
* eIF2beta (105675431): eukaryotic translation initiation factor 2 subunit 2 isoform X1 [K03238]
* 105671985: eukaryotic translation initiation factor 2 subunit 3 isoform X2 [K03242]
* eIF2Balpha (105677712): translation initiation factor eIF2B subunit alpha isoform X1 [K03239]
* eIF2Bbeta (105668389): translation initiation factor eIF2B subunit beta [K03754]
* eIF2Bgamma (105672988): translation initiation factor eIF2B subunit gamma [K03241]
* eIF2Bdelta (105667908): translation initiation factor eIF2B subunit delta isoform X1 [K03680]
* eIF2Bepsilon (105679224): translation initiation factor eIF2B subunit epsilon [K03240]
* GFC56_mgt17 (42265460): tRNA-Met [K14230]
* 105667319: serine/threonine-protein phosphatase PP1-beta catalytic subunit isoform X1 [K06269; EC 3.1.3.16]
* 105671447: serine/threonine-protein phosphatase PP1-gamma catalytic subunit B [K06269; EC 3.1.3.16]
* crc (105676463): activating transcription factor of chaperone isoform X1 [K04374]
* Hsc70-5 (105676866): heat shock 70 kDa protein cognate 5 [K04043]
* 105672773: heat shock protein 60A [K04077; EC 5.6.1.7]
* Tor (105679357): serine/threonine-protein kinase mTOR [K07203; EC 2.7.11.1]
* raptor (105671423): regulatory-associated protein of mTOR isoform X1 [K07204]
* PRAS40 (105673603): uncharacterized protein PRAS40 [K16184]
* Lst8 (105675583): target of rapamycin complex subunit lst8 [K08266]
* Tti1 (105677575): TELO2-interacting protein 1 homolog [K20403]
* 105668926: putative glutathione-specific gamma-glutamylcyclotransferase 2 [K07232; EC 4.3.2.7]
* 105671453: putative glutathione-specific gamma-glutamylcyclotransferase 2 [K07232; EC 4.3.2.7]

The pathway described above: Integrated stress response (ISR) signaling pathway - Linepithema humile (Argentine ant)
KEGG pathway lhu04156
Class: Cellular Processes > Cell growth and death
